Pathway: Caffeine metabolism - Polyodon spathula (Mississippi paddlefish)
KEGG pathway pspa00232
Organism: Polyodon spathula (Mississippi paddlefish) (Eukaryotes > Animals > Fishes > other Actinopterygii)
Genes are placed on KEGG's reference pathway by orthology. The organism may not use every step.
Class: Metabolism > Biosynthesis of other secondary metabolites

## Reactions
* 1-Methylxanthine => 1-Methyluric acid. 1-Methylxanthine + H2O + Oxygen <=> 1-Methyluric acid + Hydrogen peroxide (R07942, EC 1.17.3.2). Catalysed by xanthine dehydrogenase/oxidase: xdh (121315990).
* 1,3,7-Trimethyluric acid => 3,6,8-Trimethylallantoin. 1,3,7-Trimethyluric acid + Oxygen + 2 H2O <=> 3,6,8-Trimethylallantoin + CO2 + Hydrogen peroxide (R07981, EC 1.7.3.3). Catalysed by urate oxidase: uox (121331102).
* 1,7-Dimethylxanthine <=> 5-Acetylamino-6-formylamino-3-methyluracil (R07940, EC 2.3.1.5). Catalysed by arylamine N-acetyltransferase: 121296609, 121325857.
* 1,7-Dimethylxanthine => 1,7-Dimethyluric acid. 1,7-Dimethylxanthine + Oxygen + H2O <=> 1,7-Dimethyluric acid + Hydrogen peroxide (R07977, EC 1.17.3.2). Catalysed by xanthine dehydrogenase/oxidase: xdh.
* Theobromine => 3,7-Dimethyluric acid. Theobromine + H2O + Oxygen <=> 3,7-Dimethyluric acid + Hydrogen peroxide (R07978, EC 1.17.3.2). Catalysed by xanthine dehydrogenase/oxidase: xdh.
* 7-Methylxanthine => 7-Methyluric acid. 7-Methylxanthine + Oxygen + H2O <=> 7-Methyluric acid + Hydrogen peroxide (R07979, EC 1.17.3.2). Catalysed by xanthine dehydrogenase/oxidase: xdh.
